Pathway: Histidine metabolism - Fervidibacillus albus
KEGG pathway faf00340
Organism: Fervidibacillus albus (Prokaryotes > Bacteria > Bacilli > Fervidibacillus)
Genes are placed on KEGG's reference pathway by orthology. The organism may not use every step.
Only part of this genome's gene assignments is listed here.
Class: Metabolism > Amino acid metabolism

Histidine biosynthesis, PRPP => histidine (module M00026, complete in this genome):
Step 1: 5-Phospho-alpha-D-ribose 1-diphosphate <=> 1-(5-Phospho-D-ribosyl)-ATP. 1-(5-Phospho-D-ribosyl)-ATP + Diphosphate <=> ATP + 5-Phospho-alpha-D-ribose 1-diphosphate (R01071, EC 2.4.2.17). Catalysed by ATP phosphoribosyltransferase: hisG (OE104_06630); ATP phosphoribosyltransferase regulatory subunit: hisZ (OE104_06635).
Step 2: 1-(5-Phospho-D-ribosyl)-ATP => Phosphoribosyl-AMP. 1-(5-Phospho-D-ribosyl)-ATP + H2O <=> Phosphoribosyl-AMP + Diphosphate (R04035, EC 3.6.1.31). Catalysed by phosphoribosyl-AMP cyclohydrolase / phosphoribosyl-ATP pyrophosphohydrolase: hisIE (OE104_06600).
Step 3: Phosphoribosyl-AMP => 5-(5-Phospho-D-ribosylaminoformimino)-1-(5-phosphoribosyl)-imidazole-4-carboxamide. Phosphoribosyl-AMP + H2O <=> 5-(5-Phospho-D-ribosylaminoformimino)-1-(5-phosphoribosyl)-imidazole-4-carboxamide (R04037, EC 3.5.4.19). Catalysed by phosphoribosyl-AMP cyclohydrolase / phosphoribosyl-ATP pyrophosphohydrolase: hisIE.
Step 4: 5-(5-Phospho-D-ribosylaminoformimino)-1-(5-phosphoribosyl)-imidazole-4-carboxamide <=> N-(5'-Phospho-D-1'-ribulosylformimino)-5-amino-1-(5''-phospho-D-ribosyl)-4-imidazolecarboxamide (R04640, EC 5.3.1.16). Catalysed by phosphoribosylformimino-5-aminoimidazole carboxamide ribotide isomerase: hisA (OE104_06610).
Step 5: N-(5'-Phospho-D-1'-ribulosylformimino)-5-amino-1-(5''-phospho-D-ribosyl)-4-imidazolecarboxamide => D-erythro-1-(Imidazol-4-yl)glycerol 3-phosphate. N-(5'-Phospho-D-1'-ribulosylformimino)-5-amino-1-(5''-phospho-D-ribosyl)-4-imidazolecarboxamide + L-Glutamine <=> D-erythro-1-(Imidazol-4-yl)glycerol 3-phosphate + 1-(5'-Phosphoribosyl)-5-amino-4-imidazolecarboxamide + L-Glutamate (R04558, EC 4.3.2.10). Catalysed by imidazole glycerol-phosphate synthase subunit HisF: hisF (OE104_06605).
Step 6: D-erythro-1-(Imidazol-4-yl)glycerol 3-phosphate => 3-(Imidazol-4-yl)-2-oxopropyl phosphate. D-erythro-1-(Imidazol-4-yl)glycerol 3-phosphate <=> 3-(Imidazol-4-yl)-2-oxopropyl phosphate + H2O (R03457, EC 4.2.1.19). Catalysed by imidazoleglycerol-phosphate dehydratase: hisB (OE104_06620).
Step 7: 3-(Imidazol-4-yl)-2-oxopropyl phosphate <=> L-Histidinol phosphate. L-Histidinol phosphate + 2-Oxoglutarate <=> 3-(Imidazol-4-yl)-2-oxopropyl phosphate + L-Glutamate (R03243, EC 2.6.1.9). Catalysed by histidinol-phosphate aminotransferase: hisC (OE104_06595).
Step 8: L-Histidinol phosphate => L-Histidinol. Reaction R03013.
Step 9: L-Histidinol => L-Histidinal. L-Histidinol + NAD+ <=> L-Histidinal + NADH + H+ (R03012, EC 1.1.1.23). Catalysed by histidinol dehydrogenase: hisD (OE104_06625).
Step 10: L-Histidinal => L-Histidine. L-Histidinal + H2O + NAD+ <=> L-Histidine + NADH + H+ (R01163, EC 1.1.1.23). Catalysed by histidinol dehydrogenase: hisD.

Histidine degradation, histidine => N-formiminoglutamate => glutamate (module M00045, complete in this genome):
Step 1: L-Histidine => Urocanate. L-Histidine <=> Urocanate + Ammonia (R01168, EC 4.3.1.3). Catalysed by histidine ammonia-lyase: hutH (OE104_01140).
Step 2: Urocanate => 4-Imidazolone-5-propanoate. 4-Imidazolone-5-propanoate <=> Urocanate + H2O (R02914, EC 4.2.1.49). Catalysed by urocanate hydratase: hutU (OE104_07895).
Step 3: 4-Imidazolone-5-propanoate => N-Formimino-L-glutamate. 4-Imidazolone-5-propanoate + H2O <=> N-Formimino-L-glutamate (R02288, EC 3.5.2.7). Catalysed by imidazolonepropionase: hutI (OE104_07900).
Step 4: N-Formimino-L-glutamate => N-Formyl-L-glutamate. Reaction R02286.
Step 5: N-Formyl-L-glutamate => L-Glutamate. Reaction R00525.
- Alternative to steps 4-5: N-Formimino-L-glutamate => L-Glutamate. N-Formimino-L-glutamate + H2O <=> L-Glutamate + Formamide (R02285, EC 3.5.3.8). Catalysed by formiminoglutamase: hutG (OE104_07890).

Further reactions:
- Imidazole-4-acetaldehyde => Imidazole-4-acetate. Imidazole-4-acetaldehyde + NAD+ + H2O <=> Imidazole-4-acetate + NADH + H+ (R04065, EC 1.2.1.3). Catalysed by aldehyde dehydrogenase (NAD+): OE104_09250.

Modules complete in this genome:
- Histidine biosynthesis, PRPP => histidine (M00026)
- Histidine degradation, histidine => N-formiminoglutamate => glutamate (M00045)
